A KEGG organism pathway
Organism: Streptomyces koyangensis (Prokaryotes > Bacteria > Actinomycetota > Streptomyces)
Projected from a reference pathway through KEGG orthologs, so not all of it need apply to this organism.

Genes
- arc (D0C37_27895): proteasome ATPase [K13527]
- prcA (D0C37_27915): proteasome subunit alpha [K03432; EC 3.4.25.1]
- prcB (D0C37_27910): proteasome subunit beta [K03433; EC 3.4.25.1]

The pathway described above: Proteasome - Streptomyces koyangensis
KEGG pathway sky03050
Class: Genetic Information Processing > Folding, sorting and degradation
